# Lipoic acid metabolism - Rouxiella chamberiensis
KEGG pathway rcb00785
Organism: Rouxiella chamberiensis (Prokaryotes > Bacteria > Enterobacteria > Rouxiella)
Projected from a reference pathway through KEGG orthologs, so not all of it need apply to this organism.
Class: Metabolism > Metabolism of cofactors and vitamins

Lipoic acid biosynthesis, plants and bacteria, octanoyl-ACP => dihydrolipoyl-E2/H (module M00881, complete in this genome)
1. Octanoyl-[acp] => [Lipoyl-carrier protein E2]-N6-octanoyl-L-lysine. Octanoyl-[acp] + Lipoyl-carrier protein E2 <=> [Lipoyl-carrier protein E2]-N6-octanoyl-L-lysine + Acyl-carrier protein (R12427, EC 2.3.1.181). Catalysed by lipoyl(octanoyl) transferase: lipB (O1V66_12460).
2. [Lipoyl-carrier protein E2]-N6-octanoyl-L-lysine => Enzyme N6-(dihydrolipoyl)lysine. [Lipoyl-carrier protein E2]-N6-octanoyl-L-lysine + [Fe-S] cluster scaffold protein carrying a [4Fe-4S]2+ cluster + 2 S-Adenosyl-L-methionine + 2 Reduced [2Fe-2S] ferredoxin + 8 H+ <=> Enzyme N6-(dihydrolipoyl)lysine + [Fe-S] cluster scaffold protein + 2 Hydrogen sulfide + 4 Fe2+ + 2 L-Methionine + 2 5'-Deoxyadenosine + 2 Oxidized [2Fe-2S] ferredoxin (R12423, EC 2.8.1.8). Catalysed by lipoyl synthase: lipA (O1V66_12465).
3. From the substrate of step 1: Octanoyl-[acp] => [Glycine cleavage system H]-N6-octanoyl-L-lysine. Octanoyl-[acp] + Glycine cleavage system H <=> [Glycine cleavage system H]-N6-octanoyl-L-lysine + Acyl-carrier protein (R12428, EC 2.3.1.181). Catalysed by lipoyl(octanoyl) transferase: lipB.
4. [Glycine cleavage system H]-N6-octanoyl-L-lysine => Dihydrolipoylprotein. [Glycine cleavage system H]-N6-octanoyl-L-lysine + [Fe-S] cluster scaffold protein carrying a [4Fe-4S]2+ cluster + 2 S-Adenosyl-L-methionine + 2 Reduced [2Fe-2S] ferredoxin + 8 H+ <=> Dihydrolipoylprotein + [Fe-S] cluster scaffold protein + 2 Hydrogen sulfide + 4 Fe2+ + 2 L-Methionine + 2 5'-Deoxyadenosine + 2 Oxidized [2Fe-2S] ferredoxin (R12424, EC 2.8.1.8). Catalysed by lipoyl synthase: lipA.

Glycine cleavage system (module M00621, complete in this genome)
1. Glycine + Lipoylprotein <=> [Protein]-S8-aminomethyldihydrolipoyllysine + CO2 (R03425, EC 1.4.4.2). Catalysed by glycine cleavage system P protein (glycine dehydrogenase): gcvP (O1V66_20865).
2. [Protein]-S8-aminomethyldihydrolipoyllysine + Tetrahydrofolate <=> Dihydrolipoylprotein + 5,10-Methylenetetrahydrofolate + Ammonia (R04125, EC 2.1.2.10). Catalysed by glycine cleavage system T protein (aminomethyltransferase): gcvT (O1V66_20855).
3. Dihydrolipoylprotein <=> Lipoylprotein. Dihydrolipoylprotein + NAD+ <=> Lipoylprotein + NADH + H+ (R03815, EC 1.8.1.4). Catalysed by dihydrolipoyl dehydrogenase: lpdA (O1V66_14250).
4. From the substrate of step 2: Glycine + Tetrahydrofolate => Ammonia + 5,10-Methylenetetrahydrofolate. Glycine + Tetrahydrofolate + NAD+ <=> 5,10-Methylenetetrahydrofolate + Ammonia + CO2 + NADH + H+ (R01221, EC 1.4.1.27). Catalysed by glycine cleavage system P protein (glycine dehydrogenase): gcvP; dihydrolipoyl dehydrogenase: lpdA; glycine cleavage system T protein (aminomethyltransferase): gcvT; glycine cleavage system H protein: gcvH (O1V66_20860).

Further reactions
* [Dihydrolipoyllysine-residue acetyltransferase] S-acetyldihydrolipoyllysine => Acetyl-CoA + Enzyme N6-(dihydrolipoyl)lysine. Acetyl-CoA + Enzyme N6-(dihydrolipoyl)lysine <=> CoA + [Dihydrolipoyllysine-residue acetyltransferase] S-acetyldihydrolipoyllysine (R02569, EC 2.3.1.12). Catalysed by pyruvate dehydrogenase E2 component (dihydrolipoyllysine-residue acetyltransferase): aceF (O1V66_14255).
* Enzyme N6-(dihydrolipoyl)lysine <=> Enzyme N6-(lipoyl)lysine. Enzyme N6-(dihydrolipoyl)lysine + NAD+ <=> Enzyme N6-(lipoyl)lysine + NADH + H+ (R07618, EC 1.8.1.4). Catalysed by dihydrolipoyl dehydrogenase: lpdA.
* 2-Oxoglutarate + Thiamin diphosphate => 3-Carboxy-1-hydroxypropyl-ThPP. 2-Oxoglutarate + Thiamin diphosphate <=> 3-Carboxy-1-hydroxypropyl-ThPP + CO2 (R00621, EC 1.2.4.2). Catalysed by 2-oxoglutarate dehydrogenase E1 component: sucA (O1V66_12130).
* 3-Carboxy-1-hydroxypropyl-ThPP + Enzyme N6-(lipoyl)lysine <=> [Dihydrolipoyllysine-residue succinyltransferase] S-succinyldihydrolipoyllysine + Thiamin diphosphate (R03316, EC 1.2.4.2). Catalysed by 2-oxoglutarate dehydrogenase E1 component: sucA.
* (R)-Lipoate => Lipoyl-AMP. ATP + (R)-Lipoate <=> Diphosphate + Lipoyl-AMP (R07770, EC 6.3.1.20). Catalysed by lipoate---protein ligase: O1V66_09865.
* Octanoic acid => [Lipoyl-carrier protein E2]-N6-octanoyl-L-lysine. ATP + Octanoic acid + Lipoyl-carrier protein E2 <=> [Lipoyl-carrier protein E2]-N6-octanoyl-L-lysine + AMP + Diphosphate (R12429, EC 6.3.1.20). Catalysed by lipoate---protein ligase: O1V66_09865.
* (R)-Lipoate => Lipoylprotein. ATP + (R)-Lipoate + Glycine cleavage system H <=> Lipoylprotein + AMP + Diphosphate (R12433, EC 6.3.1.20). Catalysed by lipoate---protein ligase: O1V66_09865.
* Dihydrolipoate => Dihydrolipoyl-AMP. ATP + Dihydrolipoate <=> Dihydrolipoyl-AMP + Diphosphate (R12434). Catalysed by lipoate---protein ligase: O1V66_09865.
* (R)-Lipoate => Enzyme N6-(lipoyl)lysine. ATP + (R)-Lipoate + Lipoyl-carrier protein E2 <=> Enzyme N6-(lipoyl)lysine + AMP + Diphosphate (R12449, EC 6.3.1.20). Catalysed by lipoate---protein ligase: O1V66_09865.

Modules complete in this genome
* Glycine cleavage system (M00621)
* Lipoic acid biosynthesis, plants and bacteria, octanoyl-ACP => dihydrolipoyl-E2/H (M00881)
